CTP biosynthesis via salvage pathway in Maribacter algicola

Class: Pyrimidine metabolism. Proteins placed by automatic annotation (unreviewed entries).

Sub-pathway: CTP from cytidine
Step 1 of 3: uridine/cytidine kinase (EC 2.7.1.48). Genes: DZC72_14660 (A0A3R8RMR2)
  cytidine + ATP = CMP + ADP + H(+) [RHEA:24674]
  uridine + ATP = UMP + ADP + H(+) [RHEA:16825]
